Drug metabolism - cytochrome P450 in Acidiluteibacter ferrifornacis
Subsystem of 2692424.3 (emmamglass/ProbioticsAndWomensHealth), a genome-scale metabolic model of Acidiluteibacter ferrifornacis. It holds 4 reactions and 2 genes.
The model file names no subsystems; reactions are grouped by the subsystem or pathway that their identifiers have in BiGG, VMH, KEGG or MetaCyc, so a group may be only a fragment of its pathway.
The model names genes by KEGG entries, such as btk:BT9727_0165. These are probably homologs, not this organism's own genes.

reaction | equation | compartment | EC | gene rule | PMID
rxn11834_c: 2-phenyl-1,3-propanediol monocarbamate:NAD+ oxidoreductase | 2-Phenyl-1,3-propanediol monocarbamate + NAD <=> 3-Carbamoyl-2-phenylpropionaldehyde + NADH + H+ | cytosol | 1.1.1.1 | btk:BT9727_0165 | -
rxn11838_c: 4-hydroxy-5-phenyltetrahydro-1,3-oxazin-2-one:NAD+ oxidoreductase | 4-Hydroxy-5-phenyltetrahydro-1,3-oxazin-2-one + NAD => 5-Phenyl-1,3-oxazinane-2,4-dione + NADH + H+ | cytosol | 1.1.1.1 | btk:BT9727_0165 | -
rxn11809_c: alcophosphamide:NAD+ oxidoreductase | Aldophosphamide + NADH + H+ <=> Alcophosphamide + NAD | cytosol | 1.1.1.1 | btk:BT9727_0165 | -
rxn11808_c: 4-Glutathionyl Cyclophosphamide Hydrolase | GSH + Aldophosphamide <=> 4-Glutathionyl cyclophosphamide + H2O | cytosol | 2.5.1.18 | abs:AZOBR_p1130155 | -

Genes: btk:BT9727_0165, abs:AZOBR_p1130155